Organism: Mesonia hippocampi. Proteins placed by automatic annotation (unreviewed entries).

Sub-pathway: (S)-malate from fumarate
Step 1 of 1: fumarate hydratase (EC 4.2.1.2). Genes: fumC (GGR32_001970, A0A840F062)
  (S)-malate = fumarate + H2O [RHEA:12460]

Sub-pathway: isocitrate from oxaloacetate
Step 1 of 2: citrate synthase (unknown stereospecificity) (EC 2.3.3.16); citrate (Si)-synthase (EC 2.3.3.1). Genes: GGR32_001167 (A0A840ETU5)
  oxaloacetate + acetyl-CoA + H2O = citrate + CoA + H(+) [RHEA:16845]
Step 2 of 2: aconitate hydratase (EC 4.2.1.3). Genes: GGR32_000441 (A0A840EIE3)
  citrate = D-threo-isocitrate [RHEA:10336]

Sub-pathway: succinate from succinyl-CoA (ligase route)
Step 1 of 1: succinate--CoA ligase (ADP-forming) (EC 6.2.1.5); succinate--CoA ligase (GDP-forming) (EC 6.2.1.4). Genes: sucD (GGR32_000032, A0A840ELA0), sucC (GGR32_000389, A0A840ET70)
  succinate + ATP + CoA = succinyl-CoA + ADP + phosphate [RHEA:17661]
  GTP + succinate + CoA = succinyl-CoA + GDP + phosphate [RHEA:22120]

Pathway: tricarboxylic acid cycle (carbohydrate metabolism) in Mesonia hippocampi.
